DNA replication in Helianthus annuus

Class: Genetic information processing. Proteins placed by automatic annotation (unreviewed entries).

Member: ribonucleoside-diphosphate reductase (EC 1.17.4.1). Genes: RIR1 (HannXRQ_Chr15g0493531, A0A251SCV8), R1 (HannXRQ_Chr09g0253961, A0A251TVP1)
  a 2'-deoxyribonucleoside 5'-diphosphate + [thioredoxin]-disulfide + H2O = a ribonucleoside 5'-diphosphate + [thioredoxin]-dithiol [RHEA:23252]
